7-cyano-7-deazaguanine biosynthesis in Burkholderia lata

Class: Purine metabolism. Proteins placed by automatic annotation (unreviewed entries).

Member: 6-carboxytetrahydropterin synthase (EC 4.1.2.50). Genes: Bcep18194_B0318 (Q39AS7), Bcep18194_A6468 (Q39BV4)
  7,8-dihydroneopterin 3'-triphosphate + H2O = 6-carboxy-5,6,7,8-tetrahydropterin + triphosphate + acetaldehyde + 2 H(+) [RHEA:27966]
Member: 7-carboxy-7-deazaguanine synthase (EC 4.3.99.3). Genes: queE (Bcep18194_A6469, Q39BV3)
  6-carboxy-5,6,7,8-tetrahydropterin + H(+) = 7-carboxy-7-carbaguanine + NH4(+) [RHEA:27974]
